A KEGG organism pathway
Organism: Staphylococcus simiae (Prokaryotes > Bacteria > Bacilli > Staphylococcus)
The steps and any description are KEGG's general ones. This genome's genes are matched to them by orthology.

Reaction sequence 1
Step 1: Acetyl-[acyl-carrier protein] + Malonyl-[acyl-carrier protein] => Acetoacetyl-[acp]. Acetyl-[acyl-carrier protein] + Malonyl-[acyl-carrier protein] <=> Acetoacetyl-[acp] + CO2 + Acyl-carrier protein (R04355, EC 2.3.1.179). Catalysed by 3-oxoacyl-[acyl-carrier-protein] synthase II: fabF (SAMEA4384339_0835).
Step 2: Acetoacetyl-[acp] <=> (3R)-3-Hydroxybutanoyl-[acyl-carrier protein]. (3R)-3-Hydroxybutanoyl-[acyl-carrier protein] + NADP+ <=> Acetoacetyl-[acp] + NADPH + H+ (R04533, EC 1.1.1.100). Catalysed by 3-oxoacyl-[acyl-carrier protein] reductase: fabG_2 (SAMEA4384339_1117), fabG_3 (SAMEA4384339_1164), fabG_1 (SAMEA4384339_0174).
Step 3: (3R)-3-Hydroxybutanoyl-[acyl-carrier protein] <=> But-2-enoyl-[acyl-carrier protein]. (3R)-3-Hydroxybutanoyl-[acyl-carrier protein] <=> But-2-enoyl-[acyl-carrier protein] + H2O (R04428, EC 4.2.1.59). Catalysed by 3-hydroxyacyl-[acyl-carrier-protein] dehydratase: fabZ (SAMEA4384339_1934).
Step 4: But-2-enoyl-[acyl-carrier protein] <=> Butyryl-[acp]. Butyryl-[acp] + NAD+ <=> But-2-enoyl-[acyl-carrier protein] + NADH + H+ (R04429, EC 1.3.1.9). Catalysed by enoyl-[acyl-carrier protein] reductase I: fabI (SAMEA4384339_0860). Alternatively: Butyryl-[acp] + NADP+ <=> But-2-enoyl-[acyl-carrier protein] + NADPH + H+ (R04430, EC 1.3.1.10). Catalysed by enoyl-[acyl-carrier protein] reductase I: fabI.
Step 5: Butyryl-[acp] + Malonyl-[acyl-carrier protein] => 3-Oxohexanoyl-[acp]. Butyryl-[acp] + Malonyl-[acyl-carrier protein] <=> 3-Oxohexanoyl-[acp] + CO2 + Acyl-carrier protein (R04952, EC 2.3.1.179). Catalysed by 3-oxoacyl-[acyl-carrier-protein] synthase II: fabF.
Step 6: 3-Oxohexanoyl-[acp] <=> (3R)-3-Hydroxyhexanoyl-[acyl-carrier protein]. (3R)-3-Hydroxyhexanoyl-[acyl-carrier protein] + NADP+ <=> 3-Oxohexanoyl-[acp] + NADPH + H+ (R04953, EC 1.1.1.100). Catalysed by 3-oxoacyl-[acyl-carrier protein] reductase: fabG_2, fabG_3, fabG_1.
Step 7: (3R)-3-Hydroxyhexanoyl-[acyl-carrier protein] <=> trans-Hex-2-enoyl-[acp]. (3R)-3-Hydroxyhexanoyl-[acyl-carrier protein] <=> trans-Hex-2-enoyl-[acp] + H2O (R04954, EC 4.2.1.59). Catalysed by 3-hydroxyacyl-[acyl-carrier-protein] dehydratase: fabZ.
Step 8: trans-Hex-2-enoyl-[acp] <=> Hexanoyl-[acp]. Hexanoyl-[acp] + NAD+ <=> trans-Hex-2-enoyl-[acp] + NADH + H+ (R04955, EC 1.3.1.9). Catalysed by enoyl-[acyl-carrier protein] reductase I: fabI. Alternatively: Hexanoyl-[acp] + NADP+ <=> trans-Hex-2-enoyl-[acp] + NADPH + H+ (R04956, EC 1.3.1.10). Catalysed by enoyl-[acyl-carrier protein] reductase I: fabI.
Step 9: Hexanoyl-[acp] + Malonyl-[acyl-carrier protein] => 3-Oxooctanoyl-[acp]. Hexanoyl-[acp] + Malonyl-[acyl-carrier protein] <=> 3-Oxooctanoyl-[acp] + CO2 + Acyl-carrier protein (R04957, EC 2.3.1.179). Catalysed by 3-oxoacyl-[acyl-carrier-protein] synthase II: fabF.
Step 10: 3-Oxooctanoyl-[acp] <=> (3R)-3-Hydroxyoctanoyl-[acyl-carrier protein]. (3R)-3-Hydroxyoctanoyl-[acyl-carrier protein] + NADP+ <=> 3-Oxooctanoyl-[acp] + NADPH + H+ (R04536, EC 1.1.1.100). Catalysed by 3-oxoacyl-[acyl-carrier protein] reductase: fabG_2, fabG_3, fabG_1.
Step 11: (3R)-3-Hydroxyoctanoyl-[acyl-carrier protein] <=> trans-Oct-2-enoyl-[acp]. (3R)-3-Hydroxyoctanoyl-[acyl-carrier protein] <=> trans-Oct-2-enoyl-[acp] + H2O (R04537, EC 4.2.1.59). Catalysed by 3-hydroxyacyl-[acyl-carrier-protein] dehydratase: fabZ.
Step 12: trans-Oct-2-enoyl-[acp] <=> Octanoyl-[acp]. Octanoyl-[acp] + NAD+ <=> trans-Oct-2-enoyl-[acp] + NADH + H+ (R04958, EC 1.3.1.9). Catalysed by enoyl-[acyl-carrier protein] reductase I: fabI. Alternatively: Octanoyl-[acp] + NADP+ <=> trans-Oct-2-enoyl-[acp] + NADPH + H+ (R04959, EC 1.3.1.10). Catalysed by enoyl-[acyl-carrier protein] reductase I: fabI.
Step 13: Octanoyl-[acp] + Malonyl-[acyl-carrier protein] => 3-Oxodecanoyl-[acp]. Octanoyl-[acp] + Malonyl-[acyl-carrier protein] <=> 3-Oxodecanoyl-[acp] + CO2 + Acyl-carrier protein (R04960, EC 2.3.1.179). Catalysed by 3-oxoacyl-[acyl-carrier-protein] synthase II: fabF.
Step 14: 3-Oxodecanoyl-[acp] <=> (3R)-3-Hydroxydecanoyl-[acyl-carrier protein]. (3R)-3-Hydroxydecanoyl-[acyl-carrier protein] + NADP+ <=> 3-Oxodecanoyl-[acp] + NADPH (R04534, EC 1.1.1.100). Catalysed by 3-oxoacyl-[acyl-carrier protein] reductase: fabG_2, fabG_3, fabG_1.
Step 15: (3R)-3-Hydroxydecanoyl-[acyl-carrier protein] <=> trans-Dec-2-enoyl-[acp]. (3R)-3-Hydroxydecanoyl-[acyl-carrier protein] <=> trans-Dec-2-enoyl-[acp] + H2O (R04535, EC 4.2.1.59). Catalysed by 3-hydroxyacyl-[acyl-carrier-protein] dehydratase: fabZ.
Step 16: trans-Dec-2-enoyl-[acp] <=> Decanoyl-[acp]. Decanoyl-[acp] + NAD+ <=> trans-Dec-2-enoyl-[acp] + NADH + H+ (R04961, EC 1.3.1.9). Catalysed by enoyl-[acyl-carrier protein] reductase I: fabI. Alternatively: Decanoyl-[acp] + NADP+ <=> trans-Dec-2-enoyl-[acp] + NADPH + H+ (R04962, EC 1.3.1.10). Catalysed by enoyl-[acyl-carrier protein] reductase I: fabI.
Step 17: Decanoyl-[acp] + Malonyl-[acyl-carrier protein] => 3-Oxododecanoyl-[acp]. Decanoyl-[acp] + Malonyl-[acyl-carrier protein] <=> 3-Oxododecanoyl-[acp] + CO2 + Acyl-carrier protein (R04963, EC 2.3.1.179). Catalysed by 3-oxoacyl-[acyl-carrier-protein] synthase II: fabF.
Step 18: 3-Oxododecanoyl-[acp] <=> (3R)-3-Hydroxydodecanoyl-[acyl-carrier protein]. (3R)-3-Hydroxydodecanoyl-[acyl-carrier protein] + NADP+ <=> 3-Oxododecanoyl-[acp] + NADPH + H+ (R04964, EC 1.1.1.100). Catalysed by 3-oxoacyl-[acyl-carrier protein] reductase: fabG_2, fabG_3, fabG_1.
Step 19: (3R)-3-Hydroxydodecanoyl-[acyl-carrier protein] <=> trans-Dodec-2-enoyl-[acp]. (3R)-3-Hydroxydodecanoyl-[acyl-carrier protein] <=> trans-Dodec-2-enoyl-[acp] + H2O (R04965, EC 4.2.1.59). Catalysed by 3-hydroxyacyl-[acyl-carrier-protein] dehydratase: fabZ.
Step 20: trans-Dodec-2-enoyl-[acp] <=> Dodecanoyl-[acyl-carrier protein]. Dodecanoyl-[acyl-carrier protein] + NAD+ <=> trans-Dodec-2-enoyl-[acp] + NADH + H+ (R04724, EC 1.3.1.9). Catalysed by enoyl-[acyl-carrier protein] reductase I: fabI. Alternatively: Dodecanoyl-[acyl-carrier protein] + NADP+ <=> trans-Dodec-2-enoyl-[acp] + NADPH + H+ (R04725, EC 1.3.1.10). Catalysed by enoyl-[acyl-carrier protein] reductase I: fabI.
Step 21: Dodecanoyl-[acyl-carrier protein] + Malonyl-[acyl-carrier protein] => 3-Oxotetradecanoyl-[acp]. Dodecanoyl-[acyl-carrier protein] + Malonyl-[acyl-carrier protein] <=> 3-Oxotetradecanoyl-[acp] + CO2 + Acyl-carrier protein (R04726, EC 2.3.1.179). Catalysed by 3-oxoacyl-[acyl-carrier-protein] synthase II: fabF.
Step 22: 3-Oxotetradecanoyl-[acp] <=> (3R)-3-Hydroxytetradecanoyl-[acyl-carrier protein]. (3R)-3-Hydroxytetradecanoyl-[acyl-carrier protein] + NADP+ <=> 3-Oxotetradecanoyl-[acp] + NADPH + H+ (R04566, EC 1.1.1.100). Catalysed by 3-oxoacyl-[acyl-carrier protein] reductase: fabG_2, fabG_3, fabG_1.
Step 23: (3R)-3-Hydroxytetradecanoyl-[acyl-carrier protein] <=> trans-Tetradec-2-enoyl-[acp]. (3R)-3-Hydroxytetradecanoyl-[acyl-carrier protein] <=> trans-Tetradec-2-enoyl-[acp] + H2O (R04568, EC 4.2.1.59). Catalysed by 3-hydroxyacyl-[acyl-carrier-protein] dehydratase: fabZ.
Step 24: trans-Tetradec-2-enoyl-[acp] <=> Tetradecanoyl-[acp]. Tetradecanoyl-[acp] + NAD+ <=> trans-Tetradec-2-enoyl-[acp] + NADH + H+ (R04966, EC 1.3.1.9). Catalysed by enoyl-[acyl-carrier protein] reductase I: fabI. Alternatively: Tetradecanoyl-[acp] + NADP+ <=> trans-Tetradec-2-enoyl-[acp] + NADPH + H+ (R04967, EC 1.3.1.10). Catalysed by enoyl-[acyl-carrier protein] reductase I: fabI.
Step 25: Tetradecanoyl-[acp] + Malonyl-[acyl-carrier protein] => 3-Oxohexadecanoyl-[acp]. Tetradecanoyl-[acp] + Malonyl-[acyl-carrier protein] <=> 3-Oxohexadecanoyl-[acp] + CO2 + Acyl-carrier protein (R04968, EC 2.3.1.179). Catalysed by 3-oxoacyl-[acyl-carrier-protein] synthase II: fabF.
Step 26: 3-Oxohexadecanoyl-[acp] <=> (3R)-3-Hydroxypalmitoyl-[acyl-carrier protein]. (3R)-3-Hydroxypalmitoyl-[acyl-carrier protein] + NADP+ <=> 3-Oxohexadecanoyl-[acp] + NADPH + H+ (R04543, EC 1.1.1.100). Catalysed by 3-oxoacyl-[acyl-carrier protein] reductase: fabG_2, fabG_3, fabG_1.
Step 27: (3R)-3-Hydroxypalmitoyl-[acyl-carrier protein] <=> trans-Hexadec-2-enoyl-[acp]. (3R)-3-Hydroxypalmitoyl-[acyl-carrier protein] <=> trans-Hexadec-2-enoyl-[acp] + H2O (R04544, EC 4.2.1.59). Catalysed by 3-hydroxyacyl-[acyl-carrier-protein] dehydratase: fabZ.
Step 28: trans-Hexadec-2-enoyl-[acp] <=> Hexadecanoyl-[acp]. Hexadecanoyl-[acp] + NAD+ <=> trans-Hexadec-2-enoyl-[acp] + NADH + H+ (R04969, EC 1.3.1.9). Catalysed by enoyl-[acyl-carrier protein] reductase I: fabI. Alternatively: Hexadecanoyl-[acp] + NADP+ <=> trans-Hexadec-2-enoyl-[acp] + NADPH + H+ (R04970, EC 1.3.1.10). Catalysed by enoyl-[acyl-carrier protein] reductase I: fabI.

Reaction sequence 2 (genes listed for only part of it)
Step 1: Acetyl-CoA <=> Malonyl-CoA. ATP + Acetyl-CoA + HCO3- <=> ADP + Orthophosphate + Malonyl-CoA (R00742, EC 6.4.1.2). Catalysed by acetyl-CoA carboxylase, biotin carboxylase subunit: cfiB_2 (SAMEA4384339_1418), accC (SAMEA4384339_1493); acetyl-CoA carboxylase carboxyl transferase subunit alpha: accA (SAMEA4384339_1582); acetyl-CoA carboxylase carboxyl transferase subunit beta: accD (SAMEA4384339_1583); acetyl-CoA carboxylase biotin carboxyl carrier protein: accB_1 (SAMEA4384339_1419), accB_2 (SAMEA4384339_1494).
Step 2: Malonyl-CoA => Malonyl-[acyl-carrier protein]. Malonyl-CoA + Acyl-carrier protein <=> CoA + Malonyl-[acyl-carrier protein] (R01626, EC 2.3.1.39). Catalysed by [acyl-carrier-protein] S-malonyltransferase: fabD (SAMEA4384339_1116).
Step 3: From the substrate of step 1: Acetyl-CoA => Acetyl-[acyl-carrier protein]. Reaction R01624. No gene is listed for this step.
Step 4: Acetyl-[acyl-carrier protein] + Malonyl-[acyl-carrier protein] => Acetoacetyl-[acp]. Reaction R04355 (fabF), as in step 1 of reaction sequence 1.
  Alternative to steps 3-4: Acetyl-CoA + Malonyl-[acyl-carrier protein] => Acetoacetyl-[acp]. Acetyl-CoA + Malonyl-[acyl-carrier protein] <=> Acetoacetyl-[acp] + CoA + CO2 (R10707, EC 2.3.1.180). Catalysed by 3-oxoacyl-[acyl-carrier-protein] synthase III: fabH (SAMEA4384339_0834).

Further reactions
  Hexadecanoic acid => Palmitoyl-CoA. ATP + Hexadecanoic acid + CoA <=> AMP + Palmitoyl-CoA + Diphosphate (R01280, EC 6.2.1.3). Catalysed by long-chain-fatty-acid---CoA ligase: fadK (SAMEA4384339_0171).
  Acyl-[acyl-carrier protein] + Malonyl-[acyl-carrier protein] => 3-Oxoacyl-[acyl-carrier protein]. Acyl-[acyl-carrier protein] + Malonyl-[acyl-carrier protein] <=> 3-Oxoacyl-[acyl-carrier protein] + CO2 + Acyl-carrier protein (R02768, EC 2.3.1.179). Catalysed by 3-oxoacyl-[acyl-carrier-protein] synthase II: fabF.
  3-Oxoacyl-[acyl-carrier protein] <=> (3R)-3-Hydroxyacyl-[acyl-carrier protein]. (3R)-3-Hydroxyacyl-[acyl-carrier protein] + NADP+ <=> 3-Oxoacyl-[acyl-carrier protein] + NADPH + H+ (R02767, EC 1.1.1.100). Catalysed by 3-oxoacyl-[acyl-carrier protein] reductase: fabG_2, fabG_3, fabG_1.
  (3R)-3-Hydroxyacyl-[acyl-carrier protein] <=> trans-2,3-Dehydroacyl-[acyl-carrier protein]. (3R)-3-Hydroxyacyl-[acyl-carrier protein] <=> trans-2,3-Dehydroacyl-[acyl-carrier protein] + H2O (R10208, EC 4.2.1.59). Catalysed by 3-hydroxyacyl-[acyl-carrier-protein] dehydratase: fabZ.
  trans-2,3-Dehydroacyl-[acyl-carrier protein] <=> Acyl-[acyl-carrier protein]. Acyl-[acyl-carrier protein] + NAD+ <=> trans-2,3-Dehydroacyl-[acyl-carrier protein] + NADH + H+ (R01403, EC 1.3.1.9). Catalysed by enoyl-[acyl-carrier protein] reductase I: fabI.
  trans-2,3-Dehydroacyl-[acyl-carrier protein] <=> Acyl-[acyl-carrier protein]. Acyl-[acyl-carrier protein] + NADP+ <=> trans-2,3-Dehydroacyl-[acyl-carrier protein] + NADPH + H+ (R01404, EC 1.3.1.10). Catalysed by enoyl-[acyl-carrier protein] reductase I: fabI.
  Hexadecanoyl-[acp] + Malonyl-[acyl-carrier protein] => 3-Oxostearoyl-[acp]. Hexadecanoyl-[acp] + Malonyl-[acyl-carrier protein] <=> 3-Oxostearoyl-[acp] + Acyl-carrier protein + CO2 (R07762, EC 2.3.1.179). Catalysed by 3-oxoacyl-[acyl-carrier-protein] synthase II: fabF.
  3-Oxostearoyl-[acp] <=> (3R)-3-Hydroxyoctadecanoyl-[acyl-carrier protein]. 3-Oxostearoyl-[acp] + NADPH + H+ <=> (3R)-3-Hydroxyoctadecanoyl-[acyl-carrier protein] + NADP+ (R07763, EC 1.1.1.100). Catalysed by 3-oxoacyl-[acyl-carrier protein] reductase: fabG_2, fabG_3, fabG_1.
  (3R)-3-Hydroxyoctadecanoyl-[acyl-carrier protein] <=> (2E)-Octadecenoyl-[acp]. (3R)-3-Hydroxyoctadecanoyl-[acyl-carrier protein] <=> (2E)-Octadecenoyl-[acp] + H2O (R07764, EC 2.3.1.-, 4.2.1.-). Catalysed by 3-hydroxyacyl-[acyl-carrier-protein] dehydratase: fabZ.
  (2E)-Octadecenoyl-[acp] <=> Octadecanoyl-[acyl-carrier protein]. (2E)-Octadecenoyl-[acp] + NADH + H+ <=> Octadecanoyl-[acyl-carrier protein] + NAD+ (R07765, EC 1.3.1.9). Catalysed by enoyl-[acyl-carrier protein] reductase I: fabI.
  Long-chain fatty acid => Long-chain acyl-CoA. ATP + Long-chain fatty acid + CoA <=> AMP + Diphosphate + Long-chain acyl-CoA (R00390, EC 6.2.1.3). Catalysed by long-chain-fatty-acid---CoA ligase: fadK.

Compounds on the reference map, across all species
Acetyl-CoA; Malonyl-CoA; Palmitoyl-CoA; Acyl-[acyl-carrier protein]; Acyl-carrier protein; Hexadecanoic acid; Malonate; Long-chain fatty acid; 3-Oxoacyl-[acyl-carrier protein]; trans-2,3-Dehydroacyl-[acyl-carrier protein]; (9Z)-Octadecenoic acid; Oleoyl-[acyl-carrier protein]; Malonyl-[acyl-carrier protein]; (3R)-3-Hydroxyacyl-[acyl-carrier protein]; Octadecanoic acid; Decanoic acid; Dodecanoic acid; Long-chain acyl-CoA; Acetyl-[acyl-carrier protein]; Octadecanoyl-[acyl-carrier protein]; cis-Dec-3-enoyl-[acp]; But-2-enoyl-[acyl-carrier protein]; (3R)-3-Hydroxybutanoyl-[acyl-carrier protein]; (3R)-3-Hydroxydecanoyl-[acyl-carrier protein]; (3R)-3-Hydroxyoctanoyl-[acyl-carrier protein]; (3R)-3-Hydroxypalmitoyl-[acyl-carrier protein]; (3R)-3-Hydroxytetradecanoyl-[acyl-carrier protein]; Dodecanoyl-[acyl-carrier protein]; Acetoacetyl-[acp]; Butyryl-[acp]; 3-Oxohexanoyl-[acp]; (3R)-3-Hydroxyhexanoyl-[acyl-carrier protein]; trans-Hex-2-enoyl-[acp]; Hexanoyl-[acp]; 3-Oxooctanoyl-[acp]; trans-Oct-2-enoyl-[acp]; Octanoyl-[acp]; 3-Oxodecanoyl-[acp]; trans-Dec-2-enoyl-[acp]; Decanoyl-[acp]; 3-Oxododecanoyl-[acp]; (3R)-3-Hydroxydodecanoyl-[acyl-carrier protein]; trans-Dodec-2-enoyl-[acp]; 3-Oxotetradecanoyl-[acp]; trans-Tetradec-2-enoyl-[acp]; Tetradecanoyl-[acp]; 3-Oxohexadecanoyl-[acp]; trans-Hexadec-2-enoyl-[acp]; Hexadecanoyl-[acp]; Octanoic acid; Tetradecanoic acid; (9Z)-Hexadecenoic acid; 3-Oxostearoyl-[acp]; (3R)-3-Hydroxyoctadecanoyl-[acyl-carrier protein]; (2E)-Octadecenoyl-[acp]; Hexadecenoyl-[acyl-carrier protein]; Long-chain acyl-[acyl-carrier protein]; n-7 Unsaturated acyl-[acyl-carrier protein]

This pathway is Fatty acid biosynthesis - Staphylococcus simiae.
KEGG pathway ssim00061
Class: Metabolism > Lipid metabolism

Modules complete in this genome
  beta-Oxidation, acyl-CoA synthesis (M00086)
  Fatty acid biosynthesis, initiation (M00082)
  Fatty acid biosynthesis, elongation (M00083)

Related pathways
  Citrate cycle (TCA cycle); Fatty acid degradation; beta-Alanine metabolism; Glycerolipid metabolism; Glycerophospholipid metabolism; Pyruvate metabolism; Lipoic acid metabolism
